# Sulfur relay system - Frederiksenia canicola
KEGG pathway fcl04122
Organism: Frederiksenia canicola (Prokaryotes > Bacteria > other Gammaproteobacteria > Frederiksenia)
Genes are placed on KEGG's reference pathway by orthology. The organism may not use every step.
Class: Genetic Information Processing > Folding, sorting and degradation

Ubiquitin and ubiquitin-like proteins (Ubls) are signalling messengers that control many cellular functions, such as cell proliferation, apoptosis, and DNA repair. It is suggested that Ub-protein modification evolved from prokaryotic sulfurtransfer systems. Molybdenum cofactor (Moco) and thiamin are sulfur-containing cofactors whose biosynthesis includes a key sulfur transfer step that uses unique sulfur carrier proteins, MoaD and ThiS. Ubiquitin, MoaD, and ThiS are all structurally related proteins whose C-termini are activated through adenylation by homologous E1-like enzymes. s2T biosynthesis may share similar chemistry with Moco and thiamin synthesis. In Saccharomyces cerevisiae, Urm1 and Uba4 function as part of a ubl protein conjugation system, though they have sequence homology to bacterial sulfur-transfer enzymes and the ability to function in sulfur transfer.

Interactions and regulation (reference wiring, genes placed by orthology)
- A4G17_05710 [iscS] activates A4G17_04115 [tusA]/A4G17_07795 [tusA].
- A4G17_04115 [tusA]/A4G17_07795 [tusA] activates A4G17_02410 [tusD].
- A4G17_02410 [tusD] activates A4G17_02405 [tusC] and A4G17_06360 [tusE].
- A4G17_06360 [tusE] activates A4G17_10025 [mnmA] by binding.
- A4G17_07115 [moaD] binds A4G17_06280 [moeB].
- A4G17_07115 [moaD] activates moaE.
- A4G17_05710 [iscS] activates A4G17_06280 [moeB].
- A4G17_02400 [tusB] activates A4G17_02405 [tusC].
- A4G17_05710 [iscS] activates A4G17_09135 [thiI].

Genes
- A4G17_05710: cysteine desulfurase IscS [K04487; EC 2.8.1.7]
- A4G17_04115: tRNA 2-thiouridine(34) synthase TusA [K04085; EC 2.8.1.-]
- A4G17_07795: hypothetical protein [K04085; EC 2.8.1.-]
- A4G17_02400: hypothetical protein [K07237]
- A4G17_02405: tRNA 2-thiouridine(34) synthase TusC [K07236]
- A4G17_02410: tRNA 2-thiouridine(34) synthase TusD [K07235; EC 2.8.1.-]
- A4G17_06360: sulfur relay protein TusE [K11179; EC 2.8.1.-]
- A4G17_10025: tRNA 2-thiouridine(34) synthase MnmA [K00566; EC 2.8.1.13]
- moaE (A4G17_07110): molybdenum cofactor biosynthesis protein MoaE [K03635; EC 2.8.1.12]
- moaA (A4G17_07130): cyclic pyranopterin phosphate synthase [K03639; EC 4.1.99.22]
- A4G17_07115: molybdopterin synthase sulfur carrier subunit [K03636]
- A4G17_06280: molybdopterin-synthase adenylyltransferase MoeB [K21029; EC 2.7.7.80]
- A4G17_07125: molybdenum cofactor biosynthesis protein C [K03637; EC 4.6.1.17]
- A4G17_01620: molybdopterin adenylyltransferase [K03831; EC 2.7.7.75]
- A4G17_09135: tRNA 4-thiouridine(8) synthase ThiI [K03151; EC 2.8.1.4]
